Pathway: Pyruvate metabolism - Corynebacterium liangguodongii
KEGG pathway clia00620
Organism: Corynebacterium liangguodongii (Prokaryotes > Bacteria > Actinomycetota > Corynebacterium)
Derived from the reference map by orthology, which does not show that the pathway is active here.
Class: Metabolism > Carbohydrate metabolism

Pyruvate oxidation, pyruvate => acetyl-CoA (module M00307, complete in this genome):
Step 1: Pyruvate + Thiamin diphosphate => 2-(alpha-Hydroxyethyl)thiamine diphosphate. Pyruvate + Thiamin diphosphate <=> 2-(alpha-Hydroxyethyl)thiamine diphosphate + CO2 (R00014, EC 1.2.4.1). Catalysed by pyruvate dehydrogenase E1 component: aceE (C3E79_07940).
Step 2: 2-(alpha-Hydroxyethyl)thiamine diphosphate + Enzyme N6-(lipoyl)lysine <=> [Dihydrolipoyllysine-residue acetyltransferase] S-acetyldihydrolipoyllysine + Thiamin diphosphate (R03270, EC 1.2.4.1). Catalysed by pyruvate dehydrogenase E1 component: aceE.
Step 3: [Dihydrolipoyllysine-residue acetyltransferase] S-acetyldihydrolipoyllysine <=> Acetyl-CoA + Enzyme N6-(dihydrolipoyl)lysine. Acetyl-CoA + Enzyme N6-(dihydrolipoyl)lysine <=> CoA + [Dihydrolipoyllysine-residue acetyltransferase] S-acetyldihydrolipoyllysine (R02569, EC 2.3.1.12). Catalysed by pyruvate dehydrogenase E2 component (dihydrolipoyllysine-residue acetyltransferase): C3E79_07730.
- Alternative to steps 1-3: Pyruvate => Acetyl-CoA. Pyruvate + CoA + NAD+ <=> Acetyl-CoA + CO2 + NADH + H+ (R00209, EC 1.2.1.104). Catalysed by pyruvate dehydrogenase E1 component: aceE; dihydrolipoyl dehydrogenase: lpdA (C3E79_01145); pyruvate dehydrogenase E2 component (dihydrolipoyllysine-residue acetyltransferase): C3E79_07730.
Step 4: Enzyme N6-(dihydrolipoyl)lysine <=> Enzyme N6-(lipoyl)lysine. Enzyme N6-(dihydrolipoyl)lysine + NAD+ <=> Enzyme N6-(lipoyl)lysine + NADH + H+ (R07618, EC 1.8.1.4). Catalysed by dihydrolipoyl dehydrogenase: lpdA.

Phosphate acetyltransferase-acetate kinase pathway, acetyl-CoA => acetate (module M00579, complete in this genome):
Step 1: Acetyl-CoA <=> Acetyl phosphate. Acetyl-CoA + Orthophosphate <=> CoA + Acetyl phosphate (R00230, EC 2.3.1.8). Catalysed by phosphate acetyltransferase: C3E79_09650.
Step 2: Acetyl phosphate <=> Acetate. ATP + Acetate <=> ADP + Acetyl phosphate (R00315, EC 2.7.2.1). Catalysed by acetate kinase: C3E79_09645.

Further reactions:
- Oxaloacetate <=> (S)-Malate. (S)-Malate + NAD+ <=> Oxaloacetate + NADH + H+ (R00342, EC 1.1.1.37). Catalysed by malate dehydrogenase: C3E79_08535.
- Phosphoenolpyruvate => Pyruvate. ATP + Pyruvate <=> ADP + Phosphoenolpyruvate (R00200, EC 2.7.1.40). Catalysed by pyruvate kinase: pyk (C3E79_07275).
- Acetyl phosphate => Acetate. Acetyl phosphate + H2O <=> Acetate + Orthophosphate (R00317, EC 3.6.1.7). Catalysed by acylphosphatase: C3E79_07070.
- Acetate <=> Acetyl adenylate. ATP + Acetate <=> Diphosphate + Acetyl adenylate (R00316, EC 6.2.1.1). Catalysed by acetyl-CoA synthetase: C3E79_03750.
- Acetyl adenylate <=> Acetyl-CoA. Acetyl adenylate + CoA <=> AMP + Acetyl-CoA (R00236, EC 6.2.1.1). Catalysed by acetyl-CoA synthetase: C3E79_03750.
- Acetyl-CoA => Acetoacetyl-CoA. 2 Acetyl-CoA <=> CoA + Acetoacetyl-CoA (R00238, EC 2.3.1.9). Catalysed by acetyl-CoA C-acetyltransferase: C3E79_03735, C3E79_07770, C3E79_08515, C3E79_11020.
- Acetyl-CoA => (S)-Malate. (S)-Malate + CoA <=> Acetyl-CoA + H2O + Glyoxylate (R00472, EC 2.3.3.9). Catalysed by malate synthase: C3E79_10865.
- Pyruvate => Oxaloacetate. ATP + Pyruvate + HCO3- <=> ADP + Orthophosphate + Oxaloacetate (R00344, EC 6.4.1.1). Catalysed by pyruvate carboxylase: C3E79_02515.
- Pyruvate => Acetate. Pyruvate + Ubiquinone + H2O <=> Acetate + Ubiquinol + CO2 (R03145, EC 1.2.5.1). Catalysed by pyruvate dehydrogenase (quinone): C3E79_09775.
- Acetyl-CoA => Malonyl-CoA. ATP + Acetyl-CoA + HCO3- <=> ADP + Orthophosphate + Malonyl-CoA (R00742, EC 6.4.1.2). Catalysed by acetyl-CoA/propionyl-CoA/long-chain acyl-CoA carboxylase, biotin carboxylase, biotin carboxyl carrier protein: C3E79_02525, C3E79_03655.
- Acetyl-CoA => alpha-Isopropylmalate. alpha-Isopropylmalate + CoA <=> Acetyl-CoA + 3-Methyl-2-oxobutanoic acid + H2O (R01213, EC 2.3.3.13). Catalysed by 2-isopropylmalate synthase: leuA (C3E79_00800).
- Phosphoenolpyruvate => Pyruvate. Nucleoside triphosphate + Pyruvate <=> NDP + Phosphoenolpyruvate (R02320, EC 2.7.1.40). Catalysed by pyruvate kinase: pyk.
- Oxaloacetate <=> Phosphoenolpyruvate. GTP + Oxaloacetate <=> GDP + Phosphoenolpyruvate + CO2 (R00431, EC 4.1.1.32). Catalysed by phosphoenolpyruvate carboxykinase (GTP): C3E79_10405.
- Oxaloacetate <=> Phosphoenolpyruvate. ITP + Oxaloacetate <=> IDP + Phosphoenolpyruvate + CO2 (R00726, EC 4.1.1.32). Catalysed by phosphoenolpyruvate carboxykinase (GTP): C3E79_10405.
- (S)-Malate <=> Fumarate. (S)-Malate <=> Fumarate + H2O (R01082, EC 4.2.1.2). Catalysed by fumarate hydratase, class II: aspA (C3E79_03920).
- (S)-Malate <=> Oxaloacetate. (S)-Malate + FAD <=> Oxaloacetate + FADH2 (R01257, EC 1.1.5.4). Catalysed by malate dehydrogenase (quinone): mqo (C3E79_06880).
- (S)-Lactate <=> Pyruvate. (S)-Lactate + NAD+ <=> Pyruvate + NADH + H+ (R00703, EC 1.1.1.27). Catalysed by L-lactate dehydrogenase: C3E79_04345.
- (R)-S-Lactoylglutathione => (R)-Lactate. (R)-S-Lactoylglutathione + H2O <=> Glutathione + (R)-Lactate (R01736, EC 3.1.2.6). Catalysed by hydroxyacylglutathione hydrolase: C3E79_06155.

Modules complete in this genome:
- Phosphate acetyltransferase-acetate kinase pathway, acetyl-CoA => acetate (M00579)
- Pyruvate oxidation, pyruvate => acetyl-CoA (M00307)
